L-tryptophan degradation via kynurenine pathway in Lentzea aerocolonigenes

Class: Amino-acid degradation. Proteins placed by automatic annotation (unreviewed entries).

Sub-pathway: L-kynurenine from L-tryptophan
Step 1 of 2: tryptophan 2,3-dioxygenase (EC 1.13.11.11). Genes: kynA (UK23_12330, A0A0F0H566)
  L-tryptophan + O2 = N-formyl-L-kynurenine [RHEA:24536]
